Tyrosine, Tryptophan, and Phenylalanine Metabolism in Leptospira kirschneri serovar Cynopteri str 3522 CT
Subsystem of EMBL GEMs Leptospira kirschneri serovar Cynopteri str 3522 CT, a genome-scale metabolic model of Leptospira kirschneri serovar Cynopteri str 3522 CT. It holds 19 reactions and 21 genes.
The model file names no subsystems; reactions are grouped by the subsystem or pathway that their identifiers have in BiGG, VMH, KEGG or MetaCyc, so a group may be only a fragment of its pathway.

reaction | equation | compartment | EC | gene rule | PMID
3-deoxy-D-arabino-heptulosonate 7-phosphate synthetase | D-Erythrose 4-phosphate + H2O + Phosphoenolpyruvate => 2-Dehydro-3-deoxy-D-arabino-heptonate 7-phosphate + Phosphate | cytosol | 2.5.1.54 | WP_004751480.1 | -
3-dehydroquinate synthase | 2-Dehydro-3-deoxy-D-arabino-heptonate 7-phosphate => 3-Dehydroquinate + Phosphate | cytosol | 4.2.3.4 | WP_016560690.1 | -
3-dehydroquinate dehydratase, irreversible | 3-Dehydroquinate => 3-Dehydroshikimate + H2O | cytosol | 4.2.1.10 | WP_004753962.1 | -
Shikimate dehydrogenase | 3-Dehydroshikimate + H+ + NADPH <=> NADP+ + Shikimate | cytosol | 1.1.1.282 | WP_004760613.1 | -
Shikimate kinase | ATP + Shikimate => ADP + H+ + Shikimate 5-phosphate | cytosol | 2.7.1.71 | WP_004757521.1 | -
3-phosphoshikimate 1-carboxyvinyltransferase | Phosphoenolpyruvate + Shikimate 5-phosphate <=> 5-O-(1-Carboxyvinyl)-3-phosphoshikimate + Phosphate | cytosol | 2.5.1.19 | WP_004750859.1 | -
Chorismate synthase | 5-O-(1-Carboxyvinyl)-3-phosphoshikimate => Chorismate + Phosphate | cytosol | 4.2.3.5 | WP_004753916.1 | -
Anthranilate synthase | Chorismate + L-Glutamine => Anthranilate + L-Glutamate + H+ + Pyruvate | cytosol | 4.1.3.27 | WP_004752880.1 or (WP_004752880.1 and WP_025177965.1) | -
Anthranilate phosphoribosyltransferase | Anthranilate + 5-Phospho-alpha-D-ribose 1-diphosphate => Diphosphate + N-(5-Phospho-D-ribosyl)anthranilate | cytosol | 2.4.2.18 | WP_004750775.1 or WP_004752880.1 | -
Phosphoribosylanthranilate isomerase (irreversible) | N-(5-Phospho-D-ribosyl)anthranilate => 1-(2-Carboxyphenylamino)-1-deoxy-D-ribulose 5-phosphate | cytosol | 5.3.1.24 | WP_004755478.1 or WP_016748739.1 | -
Indole-3-glycerol-phosphate synthase | 1-(2-Carboxyphenylamino)-1-deoxy-D-ribulose 5-phosphate + H+ => C'-(3-Indolyl)-glycerol 3-phosphate + CO2 + H2O | cytosol | 4.1.1.48 | WP_004755478.1 | -
Tryptophan synthase (indoleglycerol phosphate) | C'-(3-Indolyl)-glycerol 3-phosphate + L-Serine => Glyceraldehyde 3-phosphate + H2O + L-Tryptophan | cytosol | 4.2.1.20 | WP_004758438.1 and WP_016560325.1 | -
Tryptophan synthase (indoleglycerol phosphate) | C'-(3-Indolyl)-glycerol 3-phosphate => Glyceraldehyde 3-phosphate + Indole | cytosol | 4.2.1.20 | WP_004758438.1 | -
Tryptophan synthase (indole) | Indole + L-Serine => H2O + L-Tryptophan | cytosol | 4.2.1.20 | WP_016560325.1 | -
Phenylalanine transaminase | 2-Oxoglutarate + L-Phenylalanine <=> L-Glutamate + Phenylpyruvate | cytosol | 2.6.1.9 | WP_004750451.1 or WP_004750487.1 or WP_004758566.1 or WP_004758920.1 or WP_016560866.1 | -
Tyrosine transaminase | 2-Oxoglutarate + L-Tyrosine <=> 3-(4-Hydroxyphenyl)pyruvate + L-Glutamate | cytosol | 2.6.1.1, 2.6.1.5, 2.6.1.57 | WP_004750451.1 or WP_004750487.1 or WP_004758566.1 or WP_004758920.1 or WP_016560866.1 | -
Chorismate mutase | Chorismate => Prephenate | cytosol | 5.4.99.5 | WP_004750488.1 or WP_004751480.1 | -
Prephenate dehydrogenase | NAD+ + Prephenate => 3-(4-Hydroxyphenyl)pyruvate + CO2 + NADH | cytosol | 1.3.1.12 | WP_004750859.1 or WP_004759301.1 | -
Prephenate dehydratase | H+ + Prephenate => CO2 + H2O + Phenylpyruvate | cytosol | 4.2.1.91 | WP_004750488.1 | -